MapMan bin: Phytohormone action > abscisic acid > perception and signalling > receptor activities > plasma membrane-localized receptor (GTG)
Species: Populus trichocarpa
Database: MapMan bin assignment (PLAZA 5.0)
Identifier: 11.1.2.1.4
Parent bin: Phytohormone action > abscisic acid > perception and signalling > receptor activities

Genes assigned to this bin (2):
- LOC7465629 (GPCR-type G protein 2)
- Potri.019G042201
